Glycolysis in Paroceanicella profunda D4M1

Genome GCF_005887635.2 (Alphaproteobacteria); 10 of 18 orthologous groups present.

- Pgi, Glucose-6-phosphate isomerase (COG0166; EC 5.3.1.9): FDP22_RS06240 (WP_138577823.1, 540 aa), FDP22_RS09735 (WP_170317646.1, 503 aa)
  alpha-D-glucose 6-phosphate = beta-D-fructose 6-phosphate
- RbsK, 6-phosphofructokinase, ribokinase family (COG0524; EC 2.7.1.11): FDP22_RS05880 (WP_138575755.1, 310 aa), FDP22_RS06260 (WP_170317608.1, 310 aa), FDP22_RS08470 (WP_138572142.1, 329 aa), FDP22_RS15010 (WP_138574854.1, 307 aa), FDP22_RS21120 (WP_239032014.1, 308 aa), FDP22_RS21205 (WP_138576174.1, 368 aa)
  beta-D-fructose 6-phosphate + ATP = beta-D-fructose 1,6-bisphosphate + ADP + H(+)
- Fba, Fructose bisphosphate aldolase, class II (COG0191; EC 4.1.2.13): FDP22_RS13910 (WP_138574556.1, 359 aa)
  beta-D-fructose 1,6-bisphosphate = D-glyceraldehyde 3-phosphate + dihydroxyacetone phosphate
- FbaB, Fructose bisphosphate aldolase, class IA (COG1830; EC 4.1.2.13): FDP22_RS11840 (WP_138573207.1, 309 aa)
  beta-D-fructose 1,6-bisphosphate = D-glyceraldehyde 3-phosphate + dihydroxyacetone phosphate
- TpiA, Triosephosphate isomerase (COG0149; EC 5.3.1.1): FDP22_RS16675 (WP_138579078.1, 249 aa)
  D-glyceraldehyde 3-phosphate = dihydroxyacetone phosphate
- GapA, Glyceraldehyde-3-phosphate dehydrogenase (COG0057; EC 1.2.1.12): FDP22_RS10295 (WP_138572650.1, 332 aa)
  D-glyceraldehyde 3-phosphate + phosphate + NAD(+) = (2R)-3-phospho-glyceroyl phosphate + NADH + H(+)
- Pgk, 3-phosphoglycerate kinase (COG0126; EC 2.7.2.3): FDP22_RS10290 (WP_138572648.1, 385 aa)
  (2R)-3-phosphoglycerate + ATP = (2R)-3-phospho-glyceroyl phosphate + ADP
- GpmI, Phosphoglycerate mutase, BPG-independent (COG0696; EC 5.4.2.12): FDP22_RS17850 (WP_138575879.1, 507 aa)
  (2R)-2-phosphoglycerate = (2R)-3-phosphoglycerate
- Eno, Enolase (COG0148; EC 4.2.1.11): FDP22_RS02125 (WP_138576639.1, 425 aa)
  (2R)-2-phosphoglycerate = phosphoenolpyruvate + H2O
- PykF, Pyruvate kinase (COG0469; EC 2.7.1.40): FDP22_RS11465 (WP_138573065.1, 481 aa)
  pyruvate + ATP = phosphoenolpyruvate + ADP + H(+)
Not found in this genome: Glk (COG0837), Hxk (COG5026), OxdD (COG2140), PfkA (COG0205), Pfk2 (COG4809), Fba1 (COG3588), GpmA (COG0588), ApgM (COG3635)
